One subsystem of EMBL GEMs Roseisalinus antarcticus CECT 7023, a genome-scale metabolic model of Roseisalinus antarcticus CECT 7023: 5 reactions and 7 genes.
The model file names no subsystems; reactions are grouped by the subsystem or pathway that their identifiers have in BiGG, VMH, KEGG or MetaCyc, so a group may be only a fragment of its pathway.

reaction | equation | compartment | EC | gene rule | PMID
Methylglyoxal synthase | Dihydroxyacetone phosphate => Methylglyoxal + Phosphate | cytosol | 4.2.3.3 | none (spontaneous) | -
Aldose reductase (methylglyoxal) | H+ + Methylglyoxal + NADPH => Acetol + NADP+ | cytosol | 1.1.1.- | WP_085877545.1 or WP_085877777.1 or WP_085878335.1 | -
L-Lactaldehyde:NADP+ 1-oxidoreductase | H+ + Methylglyoxal + NADPH => L-Lactaldehyde + NADP+ | cytosol | 1.2.1.49 | WP_085878724.1 | -
Lactoylglutathione lyase | Reduced glutathione + Methylglyoxal => (R)-S-Lactoylglutathione | cytosol | 4.4.1.5 | WP_085878904.1 or WP_085879110.1 | -
Hydroxyacylglutathione hydrolase | H2O + (R)-S-Lactoylglutathione => Reduced glutathione + H+ + D-Lactate | cytosol | 3.1.2.6 | WP_085877382.1 | -

Subsystem: Methylglyoxal Metabolism